Organism: Lonepinella koalarum. Proteins placed by automatic annotation (unreviewed entries).

Other members. Genes: efp (EV692_0417, A0A4R1L2M8)

Pathway: polypeptide chain elongation (protein biosynthesis) in Lonepinella koalarum.
